Organism: Ictidomys tridecemlineatus. Proteins placed by automatic annotation (unreviewed entries).

Member: prostaglandin-E synthase (EC 5.3.99.3). Genes: ENSSTOG00000030668.1 (A0A287CUM7), ENSSTOG00000033590.1 (A0A287CY87)
  prostaglandin H2 = prostaglandin E2 [RHEA:12893]
Member: prostaglandin-E synthase (EC 5.3.99.3). Genes: Ptges2 (I3M5V7)
  prostaglandin H2 = prostaglandin E2 [RHEA:12893]
  prostaglandin H2 = (12S)-hydroxy-(5Z,8E,10E)-heptadecatrienoate + malonaldehyde [RHEA:48644]
Member: prostaglandin-endoperoxide synthase (EC 1.14.99.1). Genes: Ptgs1 (I3LZ10)
  (5Z,8Z,11Z,14Z)-eicosatetraenoate + AH2 + 2 O2 = prostaglandin H2 + A + H2O [RHEA:23728]
  (9Z,12Z)-octadecadienoate + AH2 + O2 = (9R)-hydroxy-(10E,12Z)-octadecadienoate + A + H2O [RHEA:75447]
  (9Z,12Z)-octadecadienoate + AH2 + O2 = (13S)-hydroxy-(9Z,11E)-octadecadienoate + A + H2O [RHEA:75451]
  (9Z,12Z)-octadecadienoate + AH2 + O2 = (13R)-hydroxy-(9Z,11E)-octadecadienoate + A + H2O [RHEA:75455]
  (9Z,12Z)-octadecadienoate + AH2 + O2 = (9S)-hydroxy-(10E,12Z)-octadecadienoate + A + H2O [RHEA:75459]
  prostaglandin G2 + AH2 = prostaglandin H2 + A + H2O [RHEA:42600]
  (5Z,8Z,11Z,14Z)-eicosatetraenoate + 2 O2 = prostaglandin G2 [RHEA:42596]
Member: prostaglandin-endoperoxide synthase (EC 1.14.99.1). Genes: Ptgs2 (I3MDW0)
  (9Z,12Z)-octadecadienoate + AH2 + O2 = (9S)-hydroxy-(10E,12Z)-octadecadienoate + A + H2O [RHEA:75459]
  (9Z,12Z)-octadecadienoate + AH2 + O2 = (9R)-hydroxy-(10E,12Z)-octadecadienoate + A + H2O [RHEA:75447]
  (5Z,8Z,11Z,14Z)-eicosatetraenoate + AH2 + 2 O2 = prostaglandin H2 + A + H2O [RHEA:23728]
  (9Z,12Z)-octadecadienoate + AH2 + O2 = (13S)-hydroxy-(9Z,11E)-octadecadienoate + A + H2O [RHEA:75451]
  (9Z,12Z)-octadecadienoate + AH2 + O2 = (13R)-hydroxy-(9Z,11E)-octadecadienoate + A + H2O [RHEA:75455]
  (5Z,8Z,11Z,14Z)-eicosatetraenoate + 2 O2 = prostaglandin G2 [RHEA:42596]
  prostaglandin G2 + AH2 = prostaglandin H2 + A + H2O [RHEA:42600]
  (5Z,8Z,11Z,14Z,17Z)-eicosapentaenoate + AH2 + O2 = (15R)-hydroxy-(5Z,8Z,11Z,13E,17Z)-eicosapentaenoate + A + H2O [RHEA:48840]
  prostaglandin G1 + AH2 = prostaglandin H1 + A + H2O [RHEA:50432]
  (5S)-hydroxy-(6E,8Z,11Z,14Z)-eicosatetraenoate + AH2 + O2 = (5S,15R)-dihydroxy-(6E,8Z,11Z,13E)-eicosatetraenoate + A + H2O [RHEA:48812]
  (5Z,8Z,11Z,14Z)-eicosatetraenoate + AH2 + O2 = (11R)-hydroxy-(5Z,8Z,12E,14Z)-eicosatetraenoate + A + H2O [RHEA:50852]
  (5Z,8Z,11Z,14Z)-eicosatetraenoate + O2 = (15R)-hydroperoxy-(5Z,8Z,11Z,13E)-eicosatetraenoate [RHEA:42284]
  (5Z,8Z,11Z,14Z,17Z)-eicosapentaenoate + 2 O2 = prostaglandin G3 [RHEA:50444]
  (5S)-hydroxy-(6E,8Z,11Z,14Z)-eicosatetraenoate + AH2 + O2 = (5S,15S)-dihydroxy-(6E,8Z,11Z,13E)-eicosatetraenoate + A + H2O [RHEA:48808]
  2-(prostaglandin G2)-sn-glycero-3-phosphoethanolamine + AH2 = 2-(prostaglandin H2)-sn-glycero-3-phosphoethanolamine + A + H2O [RHEA:54208]
  2-(prostaglandin G2)-sn-glycero-3-phosphocholine + AH2 = 2-(prostaglandin H2)-sn-glycero-3-phosphocholine + A + H2O [RHEA:54216]
  (5Z,8Z,11Z,14Z,17Z)-eicosapentaenoate + AH2 + O2 = (11R)-hydroxy-(5Z,8Z,12E,14Z,17Z)-eicosapentaenoate + A + H2O [RHEA:50848]
  2-(5Z,8Z,11Z,14Z)-eicosatetraenoyl-sn-glycero-3-phosphoethanolamine + 2 O2 = 2-(prostaglandin G2)-sn-glycero-3-phosphoethanolamine [RHEA:54204]
  (5Z,8Z,11Z,14Z,17Z)-eicosapentaenoate + AH2 + O2 = (18S)-hydroxy-(5Z,8Z,11Z,14Z,16E)-eicosapentaenoate + A + H2O [RHEA:50200]
  (5Z,8Z,11Z,14Z)-eicosatetraenoate + AH2 + O2 = (15R)-hydroxy-(5Z,8Z,11Z,13E)-eicosatetraenoate + A + H2O [RHEA:50856]
  2-glyceryl-prostaglandin G2 + AH2 = 2-glyceryl-prostaglandin H2 + A + H2O [RHEA:45292]
  (8Z,11Z,14Z)-eicosatrienoate + 2 O2 = prostaglandin G1 [RHEA:50424]
  (5S)-hydroxy-(6E,8Z,11Z,14Z)-eicosatetraenoate + AH2 + O2 = (5S,11R)-dihydroxy-(6E,8Z,12E,14Z)-eicosatetraenoate + A + H2O [RHEA:48804]
  (5Z,8Z,11Z,14Z,17Z)-eicosapentaenoate + AH2 + O2 = (15S)-hydroxy-(5Z,8Z,11Z,13E,17Z)-eicosapentaenoate + A + H2O [RHEA:50196]
  2-(5Z,8Z,11Z,14Z)-eicosatetraenoyl-sn-glycero-3-phosphocholine + AH2 + O2 = 2-[(11R)-hydroxy-(5Z,8Z,12E,14Z)-eicosatetraenoyl]-sn-glycero-3-phosphocholine + A + H2O [RHEA:53676]
  prostaglandin G3 + AH2 = prostaglandin H3 + A + H2O [RHEA:50448]
  2-(5Z,8Z,11Z,14Z)-eicosatetraenoyl-sn-glycero-3-phosphocholine + AH2 + O2 = 2-[(15S)-hydroxy-(5Z,8Z,11Z,13E)-eicosatetraenoyl]-sn-glycero-3-phosphocholine + A + H2O [RHEA:53684]
  (15S)-hydroperoxy-(5Z,8Z,11Z,13E)-eicosatetraenoate + AH2 = (15S)-hydroxy-(5Z,8Z,11Z,13E)-eicosatetraenoate + A + H2O [RHEA:48856]
  2-(5Z,8Z,11Z,14Z)-eicosatetraenoyl-sn-glycero-3-phosphocholine + 2 O2 = 2-(prostaglandin G2)-sn-glycero-3-phosphocholine [RHEA:54212]
  2-(5Z,8Z,11Z,14Z-eicosatetraenoyl)-glycerol + 2 O2 = 2-glyceryl-prostaglandin G2 [RHEA:45288]
  (9Z,12Z)-octadecadienoate + AH2 + O2 = 9-hydroxy-(10E,12Z)-octadecadienoate + A + H2O [RHEA:50864]
  (5Z,8Z,11Z,14Z,17Z)-eicosapentaenoate + AH2 + O2 = (18R)-hydroxy-(5Z,8Z,11Z,14Z,16E)-eicosapentaenoate + A + H2O [RHEA:48836]
  (7Z,10Z,13Z,16Z,19Z)-docosapentaenoate + AH2 + O2 = 13R-hydroxy-(7Z,10Z,14E,16Z,19Z)-docosapentaenoate + A + H2O [RHEA:48852]
  2-(5Z,8Z,11Z,14Z)-eicosatetraenoyl-sn-glycero-3-phosphocholine + AH2 + O2 = 2-[(15R)-hydroxy-(5Z,8Z,11Z,13E)-eicosatetraenoyl]-sn-glycero-3-phosphocholine + A + H2O [RHEA:53680]
  (4Z,7Z,10Z,13Z,16Z,19Z)-docosahexaenoate + AH2 + O2 = 17R-hydroxy-(4Z,7Z,10Z,13Z,15E,19Z)-docosahexaenoate + A + H2O [RHEA:48816]
  (4Z,7Z,10Z,13Z,16Z,19Z)-docosahexaenoate + AH2 + O2 = 13-hydroxy-(4Z,7Z,10Z,14E,16Z,19Z)-docosahexaenoate + A + H2O [RHEA:48820]
  (9Z,12Z)-octadecadienoate + AH2 + O2 = 13-hydroxy-(9Z,11E)-octadecadienoate + A + H2O [RHEA:50860]
  (5Z,8Z,11Z,14Z)-eicosatetraenoate + O2 = 11R-hydroperoxy-(5Z,8Z,12E,14Z)-eicosatetraenoate [RHEA:42280]

Pathway: prostaglandin biosynthesis (lipid metabolism) in Ictidomys tridecemlineatus.
